2060067.5 (emmamglass/ProbioticsAndWomensHealth): Metabolism of xenobiotics by cytochrome P450
Organism: Chimaeribacter californicus
21 reactions and 29 genes.
The model file names no subsystems; reactions are grouped by the subsystem or pathway that their identifiers have in BiGG, VMH, KEGG or MetaCyc, so a group may be only a fragment of its pathway.
Identifiers like thk:CCZ27_17720 are KEGG genes, often of other species, which seem to stand in for this genome's matching genes.

1. glutathione-S-transferase, EC 2.5.1.18
   GSH + 2,3-Epoxyaflatoxin B1 <-> Aflatoxin B1exo-8,9-epoxide-GSH  (cytosol)
   Genes: thk:CCZ27_17720 or mme:Marme_2978 or rei:IE4771_CH02449 or app:CAP2UW1_3233 or sjp:SJA_C1-19860 or hht:F506_05945 or avi:Avi_1148 or reh:H16_B0522 or jsv:CNX70_06470 or mlo:mll4614 or bpy:Bphyt_5316 or non:NOS3756_01140 or eame:GXP68_18880 or raq:Rahaq2_2796 or srr:SerAS9_4296 or pcg:AXG94_08405 or rbd:ALSL_1589

2. 1,1-Dichloroethylene-Epoxide:Glutathione S-(Chloroepoxyethyl)Transferase [2-(S-Glutathionyl)Acetyl-Chloride-Forming], EC 2.5.1.18
   2,2-Dichlorooxirane + GSH <-> 2-(S-Glutathionyl)acetyl chloride + Cl- + H+  (cytosol)
   Genes: thk:CCZ27_17720 or mme:Marme_2978 or rei:IE4771_CH02449 or app:CAP2UW1_3233 or sjp:SJA_C1-19860 or hht:F506_05945 or avi:Avi_1148 or reh:H16_B0522 or jsv:CNX70_06470 or mlo:mll4614 or bpy:Bphyt_5316 or non:NOS3756_01140 or eame:GXP68_18880 or raq:Rahaq2_2796 or srr:SerAS9_4296 or pcg:AXG94_08405 or rbd:ALSL_1589

3. Trichloroethene:Glutathione S-(1,2-Dichlorovinyl)Transferase, EC 2.5.1.18
   TCE + GSH <-> DCVG + H+ + Cl-  (cytosol)
   Genes: thk:CCZ27_17720 or mme:Marme_2978 or rei:IE4771_CH02449 or app:CAP2UW1_3233 or sjp:SJA_C1-19860 or hht:F506_05945 or avi:Avi_1148 or reh:H16_B0522 or jsv:CNX70_06470 or mlo:mll4614 or bpy:Bphyt_5316 or non:NOS3756_01140 or eame:GXP68_18880 or raq:Rahaq2_2796 or srr:SerAS9_4296 or pcg:AXG94_08405 or rbd:ALSL_1589

4. 2-(S-Glutathionyl)Acetyl-Chloride:Glutathione 2-(S-Glutathionyl)Acetyltransferase, EC 2.5.1.18
   GSH + 2-(S-Glutathionyl)acetyl chloride <-> 2-(S-Glutathionyl)acetyl glutathione + H+ + Cl-  (cytosol)
   Genes: thk:CCZ27_17720 or mme:Marme_2978 or rei:IE4771_CH02449 or app:CAP2UW1_3233 or sjp:SJA_C1-19860 or hht:F506_05945 or avi:Avi_1148 or reh:H16_B0522 or jsv:CNX70_06470 or mlo:mll4614 or bpy:Bphyt_5316 or non:NOS3756_01140 or eame:GXP68_18880 or raq:Rahaq2_2796 or srr:SerAS9_4296 or pcg:AXG94_08405 or rbd:ALSL_1589

5. Chloroacetyl-Chloride:Glutathione S-Chloroacetyltransferase, EC 2.5.1.18
   Chloroacetyl chloride + GSH <-> S-(2-Chloroacetyl)glutathione + H+ + Cl-  (cytosol)
   Genes: thk:CCZ27_17720 or mme:Marme_2978 or rei:IE4771_CH02449 or app:CAP2UW1_3233 or sjp:SJA_C1-19860 or hht:F506_05945 or avi:Avi_1148 or reh:H16_B0522 or jsv:CNX70_06470 or mlo:mll4614 or bpy:Bphyt_5316 or non:NOS3756_01140 or eame:GXP68_18880 or raq:Rahaq2_2796 or srr:SerAS9_4296 or pcg:AXG94_08405 or rbd:ALSL_1589

6. 1-Nitro-5-Hydroxy-6-Glutathionyl-5,6-Dihydronaphthalene Glutathione-Lyase (Epoxide-Forming), EC 2.5.1.18
   1-Nitronaphthalene-5,6-oxide + GSH <-> 1-Nitro-5-hydroxy-6-glutathionyl-5,6-dihydronaphthalene  (cytosol)
   Genes: thk:CCZ27_17720 or mme:Marme_2978 or rei:IE4771_CH02449 or app:CAP2UW1_3233 or sjp:SJA_C1-19860 or hht:F506_05945 or avi:Avi_1148 or reh:H16_B0522 or jsv:CNX70_06470 or mlo:mll4614 or bpy:Bphyt_5316 or non:NOS3756_01140 or eame:GXP68_18880 or raq:Rahaq2_2796 or srr:SerAS9_4296 or pcg:AXG94_08405 or rbd:ALSL_1589

7. 1-Nitro-7-Hydroxy-8-Glutathionyl-7,8-Dihydronaphthalene Glutathione-Lyase (Epoxide-Forming), EC 2.5.1.18
   1-Nitronaphthalene-7,8-oxide + GSH <-> 1-Nitro-7-hydroxy-8-glutathionyl-7,8-dihydronaphthalene  (cytosol)
   Genes: thk:CCZ27_17720 or mme:Marme_2978 or rei:IE4771_CH02449 or app:CAP2UW1_3233 or sjp:SJA_C1-19860 or hht:F506_05945 or avi:Avi_1148 or reh:H16_B0522 or jsv:CNX70_06470 or mlo:mll4614 or bpy:Bphyt_5316 or non:NOS3756_01140 or eame:GXP68_18880 or raq:Rahaq2_2796 or srr:SerAS9_4296 or pcg:AXG94_08405 or rbd:ALSL_1589

8. 2,3-Dihydro-2-S-Glutathionyl-3-Hydroxy Bromobenzene Glutathione-Lyase (Epoxide-Forming), EC 2.5.1.18
   Bromobenzene-2,3-oxide + GSH <-> 2,3-Dihydro-2-S-glutathionyl-3-hydroxy bromobenzene  (cytosol)
   Genes: thk:CCZ27_17720 or mme:Marme_2978 or rei:IE4771_CH02449 or app:CAP2UW1_3233 or sjp:SJA_C1-19860 or hht:F506_05945 or avi:Avi_1148 or reh:H16_B0522 or jsv:CNX70_06470 or mlo:mll4614 or bpy:Bphyt_5316 or non:NOS3756_01140 or eame:GXP68_18880 or raq:Rahaq2_2796 or srr:SerAS9_4296 or pcg:AXG94_08405 or rbd:ALSL_1589

9. 7,8-dihydro-7-hydroxy-8-S-glutathionyl-benzo[a]pyrene hydrolase, EC 2.5.1.18
   Benzo[a]pyrene-cis-7,8-dihydrodiol + GSH <-> 7,8-Dihydro-7-hydroxy-8-S-glutathionyl-benzo[a]pyrene + H2O  (cytosol)
   Genes: thk:CCZ27_17720 or mme:Marme_2978 or rei:IE4771_CH02449 or app:CAP2UW1_3233 or sjp:SJA_C1-19860 or hht:F506_05945 or avi:Avi_1148 or reh:H16_B0522 or jsv:CNX70_06470 or mlo:mll4614 or bpy:Bphyt_5316 or non:NOS3756_01140 or eame:GXP68_18880 or raq:Rahaq2_2796 or srr:SerAS9_4296 or pcg:AXG94_08405 or rbd:ALSL_1589

10. (1S)-Hydroxy-(2S)-Glutathionyl-1,2-Dihydronaphthalene Glutathione-Lyase (Epoxide-Forming), EC 2.5.1.18
   (1S,2R)-Naphthalene epoxide + GSH <-> (1S)-Hydroxy-(2S)-glutathionyl-1,2-dihydronaphthalene  (cytosol)
   Genes: thk:CCZ27_17720 or mme:Marme_2978 or rei:IE4771_CH02449 or app:CAP2UW1_3233 or sjp:SJA_C1-19860 or hht:F506_05945 or avi:Avi_1148 or reh:H16_B0522 or jsv:CNX70_06470 or mlo:mll4614 or bpy:Bphyt_5316 or non:NOS3756_01140 or eame:GXP68_18880 or raq:Rahaq2_2796 or srr:SerAS9_4296 or pcg:AXG94_08405 or rbd:ALSL_1589

11. S-(2,2-Dichloro-1-Hydroxy)Ethyl-Glutathione 2,2-Dichloroacetaldehyde-Lyase (Glutathione-Forming), EC 2.5.1.18
   2,2-Dichloroacetaldehyde + GSH <-> S-(2,2-Dichloro-1-hydroxy)ethyl glutathione  (cytosol)
   Genes: thk:CCZ27_17720 or mme:Marme_2978 or rei:IE4771_CH02449 or app:CAP2UW1_3233 or sjp:SJA_C1-19860 or hht:F506_05945 or avi:Avi_1148 or reh:H16_B0522 or jsv:CNX70_06470 or mlo:mll4614 or bpy:Bphyt_5316 or non:NOS3756_01140 or eame:GXP68_18880 or raq:Rahaq2_2796 or srr:SerAS9_4296 or pcg:AXG94_08405 or rbd:ALSL_1589

12. 4,5-Dihydro-4-Hydroxy-5-S-Glutathionyl-Benzo[A]Pyrene Glutathione-Lyase (Epoxide-Forming), EC 2.5.1.18
   Benzo[a]pyrene-4,5-oxide + GSH <-> 4,5-Dihydro-4-hydroxy-5-S-glutathionyl-benzo[a]pyrene  (cytosol)
   Genes: thk:CCZ27_17720 or mme:Marme_2978 or rei:IE4771_CH02449 or app:CAP2UW1_3233 or sjp:SJA_C1-19860 or hht:F506_05945 or avi:Avi_1148 or reh:H16_B0522 or jsv:CNX70_06470 or mlo:mll4614 or bpy:Bphyt_5316 or non:NOS3756_01140 or eame:GXP68_18880 or raq:Rahaq2_2796 or srr:SerAS9_4296 or pcg:AXG94_08405 or rbd:ALSL_1589

13. 2-Bromoacetaldehyde:Glutathione S-(Formylmethyl)Transferase, EC 2.5.1.18
   2-Bromoacetaldehyde + GSH <-> HBr + S-(Formylmethyl)glutathione + H+  (cytosol)
   Genes: thk:CCZ27_17720 or mme:Marme_2978 or rei:IE4771_CH02449 or app:CAP2UW1_3233 or sjp:SJA_C1-19860 or hht:F506_05945 or avi:Avi_1148 or reh:H16_B0522 or jsv:CNX70_06470 or mlo:mll4614 or bpy:Bphyt_5316 or non:NOS3756_01140 or eame:GXP68_18880 or raq:Rahaq2_2796 or srr:SerAS9_4296 or pcg:AXG94_08405 or rbd:ALSL_1589

14. 1,2-Dibromoethane:Glutathione Ethylenetransferase, EC 2.5.1.18
   1,2-Dibromoethane + GSH <-> Glutathione episulfonium ion + H+ + 2 HBr  (cytosol)
   Genes: thk:CCZ27_17720 or mme:Marme_2978 or rei:IE4771_CH02449 or app:CAP2UW1_3233 or sjp:SJA_C1-19860 or hht:F506_05945 or avi:Avi_1148 or reh:H16_B0522 or jsv:CNX70_06470 or mlo:mll4614 or bpy:Bphyt_5316 or non:NOS3756_01140 or eame:GXP68_18880 or raq:Rahaq2_2796 or srr:SerAS9_4296 or pcg:AXG94_08405 or rbd:ALSL_1589

15. (1R)-Glutathionyl-(2R)-Hydroxy-1,2-Dihydronaphthalene Glutathione-Lyase (Epoxide-Forming), EC 2.5.1.18
   GSH + (1S,2R)-Naphthalene epoxide <-> (1R)-Glutathionyl-(2R)-hydroxy-1,2-dihydronaphthalene  (cytosol)
   Genes: thk:CCZ27_17720 or mme:Marme_2978 or rei:IE4771_CH02449 or app:CAP2UW1_3233 or sjp:SJA_C1-19860 or hht:F506_05945 or avi:Avi_1148 or reh:H16_B0522 or jsv:CNX70_06470 or mlo:mll4614 or bpy:Bphyt_5316 or non:NOS3756_01140 or eame:GXP68_18880 or raq:Rahaq2_2796 or srr:SerAS9_4296 or pcg:AXG94_08405 or rbd:ALSL_1589

16. 3,4-Dihydro-3-Hydroxy-4-S-Glutathionyl Bromobenzene Glutathione-Lyase (Epoxide-Forming), EC 2.5.1.18
   Bromobenzene-3,4-oxide + GSH <-> 3,4-Dihydro-3-hydroxy-4-S-glutathionyl bromobenzene  (cytosol)
   Genes: thk:CCZ27_17720 or mme:Marme_2978 or rei:IE4771_CH02449 or app:CAP2UW1_3233 or sjp:SJA_C1-19860 or hht:F506_05945 or avi:Avi_1148 or reh:H16_B0522 or jsv:CNX70_06470 or mlo:mll4614 or bpy:Bphyt_5316 or non:NOS3756_01140 or eame:GXP68_18880 or raq:Rahaq2_2796 or srr:SerAS9_4296 or pcg:AXG94_08405 or rbd:ALSL_1589

17. 1-Nitro-5-Glutathionyl-6-Hydroxy-5,6-Dihydronaphthalene Glutathione-Lyase (Epoxide-Forming), EC 2.5.1.18
   GSH + 1-Nitronaphthalene-5,6-oxide <-> 1-Nitro-5-glutathionyl-6-hydroxy-5,6-dihydronaphthalene  (cytosol)
   Genes: thk:CCZ27_17720 or mme:Marme_2978 or rei:IE4771_CH02449 or app:CAP2UW1_3233 or sjp:SJA_C1-19860 or hht:F506_05945 or avi:Avi_1148 or reh:H16_B0522 or jsv:CNX70_06470 or mlo:mll4614 or bpy:Bphyt_5316 or non:NOS3756_01140 or eame:GXP68_18880 or raq:Rahaq2_2796 or srr:SerAS9_4296 or pcg:AXG94_08405 or rbd:ALSL_1589

18. (1R)-Hydroxy-(2R)-Glutathionyl-1,2-Dihydronaphthalene Glutathione-Lyase (Epoxide-Forming), EC 2.5.1.18
   (1R,2S)-Naphthalene epoxide + GSH <-> (1R)-Hydroxy-(2R)-glutathionyl-1,2-dihydronaphthalene  (cytosol)
   Genes: thk:CCZ27_17720 or mme:Marme_2978 or rei:IE4771_CH02449 or app:CAP2UW1_3233 or sjp:SJA_C1-19860 or hht:F506_05945 or avi:Avi_1148 or reh:H16_B0522 or jsv:CNX70_06470 or mlo:mll4614 or bpy:Bphyt_5316 or non:NOS3756_01140 or eame:GXP68_18880 or raq:Rahaq2_2796 or srr:SerAS9_4296 or pcg:AXG94_08405 or rbd:ALSL_1589

19. 1-Nitro-7-Glutathionyl-8-Hydroxy-7,8-Dihydronaphthalene Glutathione-Lyase (Epoxide-Forming), EC 2.5.1.18
   GSH + 1-Nitronaphthalene-7,8-oxide <-> 1-Nitro-7-glutathionyl-8-hydroxy-7,8-dihydronaphthalene  (cytosol)
   Genes: thk:CCZ27_17720 or mme:Marme_2978 or rei:IE4771_CH02449 or app:CAP2UW1_3233 or sjp:SJA_C1-19860 or hht:F506_05945 or avi:Avi_1148 or reh:H16_B0522 or jsv:CNX70_06470 or mlo:mll4614 or bpy:Bphyt_5316 or non:NOS3756_01140 or eame:GXP68_18880 or raq:Rahaq2_2796 or srr:SerAS9_4296 or pcg:AXG94_08405 or rbd:ALSL_1589

20. Trichloroethanol:NAD+ oxidoreductase, EC 1.1.1.1
   Chloral hydrate + NADH + H+ <-> Trichloroethanol + H2O + NAD  (cytosol)
   Genes: reh:H16_B1699 or ddl:Desdi_2924 or serf:L085_20795 or trb:HB776_05105 or xom:XOO1325 or efq:DR75_2149 or tmo:TMO_b0416 or sli:Slin_4200 or yre:HEC60_18280 or rei:IE4771_CH02086 or por:APT59_19780

21. carbonyl reductase, EC 1.1.1.146, 1.1.1.184, 1.3.1.20
   NNK (carcinogen) + NADPH + H+ <-> 4-(Methylnitrosamino)-1-(3-pyridyl)-1-butanol + NADP  (cytosol)
   Genes: hoh:Hoch_4302